Phosphatidylglycerol biosynthesis in Ectopseudomonas oleovorans

Class: Phospholipid metabolism. Proteins placed by automatic annotation (unreviewed entries).

Sub-pathway: phosphatidylglycerol from CDP-diacylglycerol
Step 2 of 2: phosphatidylglycerophosphatase (EC 3.1.3.27). Genes: DBO86_11335 (A0A2T5PMD2)
  a 1,2-diacyl-sn-glycero-3-phospho-(1'-sn-glycero-3'-phosphate) + H2O = a 1,2-diacyl-sn-glycero-3-phospho-(1'-sn-glycerol) + phosphate [RHEA:33751]
